ecModel_batch (Yeast-Species-GEMs, ec_Zygosaccharomyces_rouxii_GEM): Inositol phosphate metabolism (part 2 of 2)
Organism: Zygosaccharomyces rouxii
200 reactions and 19 genes.

reaction | equation | compartment | EC | gene rule | PMID
r_3182: PI 3,5-P2 phosphatase (1-18:0, 2-18:1), cell envelope | H2O + 1-phosphatidyl-1D-myo-inositol 3,5-bisphosphate (1-18:0, 2-18:1) → phosphate + 1-phosphatidyl-1D-myo-inositol 3-phosphate (1-18:0, 2-18:1) | cell envelope | 3.1.3.-, 3.1.3.36 | ZYRO0B09702g or C5DVU1_ZYGRC | -
r_3118: PI 3-P phosphatase (1-18:0, 2-18:1), cell envelope | H2O + 1-phosphatidyl-1D-myo-inositol 3-phosphate (1-18:0, 2-18:1) → 1-phosphatidyl-1D-myo-inositol (1-18:0, 2-18:1) + phosphate | cell envelope | 3.1.3.-, 3.1.3.36 | ZYRO0B09702g or C5DVU1_ZYGRC | -
r_2826: phosphatidylinositol 4-kinase (1-18:0, 2-18:1), cell envelope | ATP + 1-phosphatidyl-1D-myo-inositol (1-18:0, 2-18:1) → H+ + ADP + 1-phosphatidyl-1D-myo-inositol 4-phosphate (1-18:0, 2-18:1) | cell envelope | 2.7.1.67 | ZYRO0F01980g or C5E1C5_ZYGRC | -
r_2874: PI 4-P 5-kinase (1-18:0, 2-18:1), cell envelope | ATP + 1-phosphatidyl-1D-myo-inositol 4-phosphate (1-18:0, 2-18:1) → H+ + ADP + 1-phosphatidyl-1D-myo-inositol 4,5-bisphosphate (1-18:0, 2-18:1) | cell envelope | 2.7.1.68 | C5DT20_ZYGRC | -
r_3198: PI 4,5-P2 phosphatase (1-18:0, 2-18:1), cell envelope | 1-phosphatidyl-1D-myo-inositol 4,5-bisphosphate (1-18:0, 2-18:1) + H2O → 1-phosphatidyl-1D-myo-inositol 4-phosphate (1-18:0, 2-18:1) + phosphate | cell envelope | 3.1.3.-, 3.1.3.36 | ZYRO0B09702g or C5DVU1_ZYGRC | -
r_3150: PI 4-P phosphatase (1-18:0, 2-18:1), cell envelope | 1-phosphatidyl-1D-myo-inositol 4-phosphate (1-18:0, 2-18:1) + H2O → 1-phosphatidyl-1D-myo-inositol (1-18:0, 2-18:1) + phosphate | cell envelope | 3.1.3.-, 3.1.3.36 | ZYRO0B09702g or C5DVU1_ZYGRC | -
r_3183: PI 3,5-P2 phosphatase (1-18:1, 2-18:1), cell envelope | H2O + 1-phosphatidyl-1D-myo-inositol 3,5-bisphosphate (1-18:1, 2-18:1) → phosphate + 1-phosphatidyl-1D-myo-inositol 3-phosphate (1-18:1, 2-18:1) | cell envelope | 3.1.3.-, 3.1.3.36 | ZYRO0B09702g or C5DVU1_ZYGRC | -
r_3119: PI 3-P phosphatase (1-18:1, 2-18:1), cell envelope | H2O + 1-phosphatidyl-1D-myo-inositol 3-phosphate (1-18:1, 2-18:1) → 1-phosphatidyl-1D-myo-inositol (1-18:1, 2-18:1) + phosphate | cell envelope | 3.1.3.-, 3.1.3.36 | ZYRO0B09702g or C5DVU1_ZYGRC | -
r_2827: phosphatidylinositol 4-kinase (1-18:1, 2-18:1), cell envelope | ATP + 1-phosphatidyl-1D-myo-inositol (1-18:1, 2-18:1) → H+ + ADP + 1-phosphatidyl-1D-myo-inositol 4-phosphate (1-18:1, 2-18:1) | cell envelope | 2.7.1.67 | ZYRO0F01980g or C5E1C5_ZYGRC | -
r_2875: PI 4-P 5-kinase (1-18:1, 2-18:1), cell envelope | ATP + 1-phosphatidyl-1D-myo-inositol 4-phosphate (1-18:1, 2-18:1) → H+ + ADP + 1-phosphatidyl-1D-myo-inositol 4,5-bisphosphate (1-18:1, 2-18:1) | cell envelope | 2.7.1.68 | C5DT20_ZYGRC | -
r_3199: PI 4,5-P2 phosphatase (1-18:1, 2-18:1), cell envelope | 1-phosphatidyl-1D-myo-inositol 4,5-bisphosphate (1-18:1, 2-18:1) + H2O → 1-phosphatidyl-1D-myo-inositol 4-phosphate (1-18:1, 2-18:1) + phosphate | cell envelope | 3.1.3.-, 3.1.3.36 | ZYRO0B09702g or C5DVU1_ZYGRC | -
r_3151: PI 4-P phosphatase (1-18:1, 2-18:1), cell envelope | 1-phosphatidyl-1D-myo-inositol 4-phosphate (1-18:1, 2-18:1) + H2O → 1-phosphatidyl-1D-myo-inositol (1-18:1, 2-18:1) + phosphate | cell envelope | 3.1.3.-, 3.1.3.36 | ZYRO0B09702g or C5DVU1_ZYGRC | -
r_3184: PI 3,5-P2 phosphatase (1-16:0, 2-16:1), cytoplasm | H2O + 1-phosphatidyl-1D-myo-inositol 3,5-bisphosphate (1-16:0, 2-16:1) → phosphate + 1-phosphatidyl-1D-myo-inositol 3-phosphate (1-16:0, 2-16:1) | cytoplasm | 3.1.3.-, 3.1.3.36 | ZYRO0B09702g or C5DVU1_ZYGRC | -
r_3120: PI 3-P phosphatase (1-16:0, 2-16:1), cytoplasm | H2O + 1-phosphatidyl-1D-myo-inositol 3-phosphate (1-16:0, 2-16:1) → phosphate + 1-phosphatidyl-1D-myo-inositol (1-16:0, 2-16:1) | cytoplasm | 3.1.3.-, 3.1.3.36, 3.1.3.64 | ZYRO0B09702g or C5DVU1_ZYGRC or C5E149_ZYGRC | -
r_3185: PI 3,5-P2 phosphatase (1-16:1, 2-16:1), cytoplasm | H2O + 1-phosphatidyl-1D-myo-inositol 3,5-bisphosphate (1-16:1, 2-16:1) → phosphate + 1-phosphatidyl-1D-myo-inositol 3-phosphate (1-16:1, 2-16:1) | cytoplasm | 3.1.3.-, 3.1.3.36 | ZYRO0B09702g or C5DVU1_ZYGRC | -
r_3121: PI 3-P phosphatase (1-16:1, 2-16:1), cytoplasm | H2O + 1-phosphatidyl-1D-myo-inositol 3-phosphate (1-16:1, 2-16:1) → phosphate + 1-phosphatidyl-1D-myo-inositol (1-16:1, 2-16:1) | cytoplasm | 3.1.3.-, 3.1.3.36, 3.1.3.64 | ZYRO0B09702g or C5DVU1_ZYGRC or C5E149_ZYGRC | -
r_3186: PI 3,5-P2 phosphatase (1-18:0, 2-16:1), cytoplasm | H2O + 1-phosphatidyl-1D-myo-inositol 3,5-bisphosphate (1-18:0, 2-16:1) → phosphate + 1-phosphatidyl-1D-myo-inositol 3-phosphate (1-18:0, 2-16:1) | cytoplasm | 3.1.3.-, 3.1.3.36 | ZYRO0B09702g or C5DVU1_ZYGRC | -
r_3122: PI 3-P phosphatase (1-18:0, 2-16:1), cytoplasm | H2O + 1-phosphatidyl-1D-myo-inositol 3-phosphate (1-18:0, 2-16:1) → phosphate + 1-phosphatidyl-1D-myo-inositol (1-18:0, 2-16:1) | cytoplasm | 3.1.3.-, 3.1.3.36, 3.1.3.64 | ZYRO0B09702g or C5DVU1_ZYGRC or C5E149_ZYGRC | -
r_3187: PI 3,5-P2 phosphatase (1-18:1, 2-16:1), cytoplasm | H2O + 1-phosphatidyl-1D-myo-inositol 3,5-bisphosphate (1-18:1, 2-16:1) → phosphate + 1-phosphatidyl-1D-myo-inositol 3-phosphate (1-18:1, 2-16:1) | cytoplasm | 3.1.3.-, 3.1.3.36 | ZYRO0B09702g or C5DVU1_ZYGRC | -
r_3123: PI 3-P phosphatase (1-18:1, 2-16:1), cytoplasm | H2O + 1-phosphatidyl-1D-myo-inositol 3-phosphate (1-18:1, 2-16:1) → phosphate + 1-phosphatidyl-1D-myo-inositol (1-18:1, 2-16:1) | cytoplasm | 3.1.3.-, 3.1.3.36, 3.1.3.64 | ZYRO0B09702g or C5DVU1_ZYGRC or C5E149_ZYGRC | -
r_3188: PI 3,5-P2 phosphatase (1-16:0, 2-18:1), cytoplasm | H2O + 1-phosphatidyl-1D-myo-inositol 3,5-bisphosphate (1-16:0, 2-18:1) → phosphate + 1-phosphatidyl-1D-myo-inositol 3-phosphate (1-16:0, 2-18:1) | cytoplasm | 3.1.3.-, 3.1.3.36 | ZYRO0B09702g or C5DVU1_ZYGRC | -
r_3124: PI 3-P phosphatase (1-16:0, 2-18:1), cytoplasm | H2O + 1-phosphatidyl-1D-myo-inositol 3-phosphate (1-16:0, 2-18:1) → phosphate + 1-phosphatidyl-1D-myo-inositol (1-16:0, 2-18:1) | cytoplasm | 3.1.3.-, 3.1.3.36, 3.1.3.64 | ZYRO0B09702g or C5DVU1_ZYGRC or C5E149_ZYGRC | -
r_3189: PI 3,5-P2 phosphatase (1-16:1, 2-18:1), cytoplasm | H2O + 1-phosphatidyl-1D-myo-inositol 3,5-bisphosphate (1-16:1, 2-18:1) → phosphate + 1-phosphatidyl-1D-myo-inositol 3-phosphate (1-16:1, 2-18:1) | cytoplasm | 3.1.3.-, 3.1.3.36 | ZYRO0B09702g or C5DVU1_ZYGRC | -
r_3125: PI 3-P phosphatase (1-16:1, 2-18:1), cytoplasm | H2O + 1-phosphatidyl-1D-myo-inositol 3-phosphate (1-16:1, 2-18:1) → phosphate + 1-phosphatidyl-1D-myo-inositol (1-16:1, 2-18:1) | cytoplasm | 3.1.3.-, 3.1.3.36, 3.1.3.64 | ZYRO0B09702g or C5DVU1_ZYGRC or C5E149_ZYGRC | -
r_3190: PI 3,5-P2 phosphatase (1-18:0, 2-18:1), cytoplasm | H2O + 1-phosphatidyl-1D-myo-inositol 3,5-bisphosphate (1-18:0, 2-18:1) → phosphate + 1-phosphatidyl-1D-myo-inositol 3-phosphate (1-18:0, 2-18:1) | cytoplasm | 3.1.3.-, 3.1.3.36 | ZYRO0B09702g or C5DVU1_ZYGRC | -
r_3126: PI 3-P phosphatase (1-18:0, 2-18:1), cytoplasm | H2O + 1-phosphatidyl-1D-myo-inositol 3-phosphate (1-18:0, 2-18:1) → phosphate + 1-phosphatidyl-1D-myo-inositol (1-18:0, 2-18:1) | cytoplasm | 3.1.3.-, 3.1.3.36, 3.1.3.64 | ZYRO0B09702g or C5DVU1_ZYGRC or C5E149_ZYGRC | -
r_3191: PI 3,5-P2 phosphatase (1-18:1, 2-18:1), cytoplasm | H2O + 1-phosphatidyl-1D-myo-inositol 3,5-bisphosphate (1-18:1, 2-18:1) → phosphate + 1-phosphatidyl-1D-myo-inositol 3-phosphate (1-18:1, 2-18:1) | cytoplasm | 3.1.3.-, 3.1.3.36 | ZYRO0B09702g or C5DVU1_ZYGRC | -
r_3127: PI 3-P phosphatase (1-18:1, 2-18:1), cytoplasm | H2O + 1-phosphatidyl-1D-myo-inositol 3-phosphate (1-18:1, 2-18:1) → phosphate + 1-phosphatidyl-1D-myo-inositol (1-18:1, 2-18:1) | cytoplasm | 3.1.3.-, 3.1.3.36, 3.1.3.64 | ZYRO0B09702g or C5DVU1_ZYGRC or C5E149_ZYGRC | -
r_3200: PI 4,5-P2 phosphatase (1-16:0, 2-16:1), cytoplasm | H2O + 1-phosphatidyl-1D-myo-inositol 4,5-bisphosphate (1-16:0, 2-16:1) → phosphate + 1-phosphatidyl-1D-myo-inositol 4-phosphate (1-16:0, 2-16:1) | cytoplasm | 3.1.3.-, 3.1.3.36 | ZYRO0B09702g or C5DVU1_ZYGRC | -
r_3152: PI 4-P phosphatase (1-16:0, 2-16:1), cytoplasm | H2O + 1-phosphatidyl-1D-myo-inositol 4-phosphate (1-16:0, 2-16:1) → phosphate + 1-phosphatidyl-1D-myo-inositol (1-16:0, 2-16:1) | cytoplasm | 3.1.3.-, 3.1.3.36 | ZYRO0B09702g or C5DVU1_ZYGRC | -
r_3201: PI 4,5-P2 phosphatase (1-16:1, 2-16:1), cytoplasm | H2O + 1-phosphatidyl-1D-myo-inositol 4,5-bisphosphate (1-16:1, 2-16:1) → phosphate + 1-phosphatidyl-1D-myo-inositol 4-phosphate (1-16:1, 2-16:1) | cytoplasm | 3.1.3.-, 3.1.3.36 | ZYRO0B09702g or C5DVU1_ZYGRC | -
r_3153: PI 4-P phosphatase (1-16:1, 2-16:1), cytoplasm | H2O + 1-phosphatidyl-1D-myo-inositol 4-phosphate (1-16:1, 2-16:1) → phosphate + 1-phosphatidyl-1D-myo-inositol (1-16:1, 2-16:1) | cytoplasm | 3.1.3.-, 3.1.3.36 | ZYRO0B09702g or C5DVU1_ZYGRC | -
r_3202: PI 4,5-P2 phosphatase (1-18:0, 2-16:1), cytoplasm | H2O + 1-phosphatidyl-1D-myo-inositol 4,5-bisphosphate (1-18:0, 2-16:1) → phosphate + 1-phosphatidyl-1D-myo-inositol 4-phosphate (1-18:0, 2-16:1) | cytoplasm | 3.1.3.-, 3.1.3.36 | ZYRO0B09702g or C5DVU1_ZYGRC | -
r_3154: PI 4-P phosphatase (1-18:0, 2-16:1), cytoplasm | H2O + 1-phosphatidyl-1D-myo-inositol 4-phosphate (1-18:0, 2-16:1) → phosphate + 1-phosphatidyl-1D-myo-inositol (1-18:0, 2-16:1) | cytoplasm | 3.1.3.-, 3.1.3.36 | ZYRO0B09702g or C5DVU1_ZYGRC | -
r_3203: PI 4,5-P2 phosphatase (1-18:1, 2-16:1), cytoplasm | H2O + 1-phosphatidyl-1D-myo-inositol 4,5-bisphosphate (1-18:1, 2-16:1) → phosphate + 1-phosphatidyl-1D-myo-inositol 4-phosphate (1-18:1, 2-16:1) | cytoplasm | 3.1.3.-, 3.1.3.36 | ZYRO0B09702g or C5DVU1_ZYGRC | -
r_3155: PI 4-P phosphatase (1-18:1, 2-16:1), cytoplasm | H2O + 1-phosphatidyl-1D-myo-inositol 4-phosphate (1-18:1, 2-16:1) → phosphate + 1-phosphatidyl-1D-myo-inositol (1-18:1, 2-16:1) | cytoplasm | 3.1.3.-, 3.1.3.36 | ZYRO0B09702g or C5DVU1_ZYGRC | -
r_3204: PI 4,5-P2 phosphatase (1-16:0, 2-18:1), cytoplasm | H2O + 1-phosphatidyl-1D-myo-inositol 4,5-bisphosphate (1-16:0, 2-18:1) → phosphate + 1-phosphatidyl-1D-myo-inositol 4-phosphate (1-16:0, 2-18:1) | cytoplasm | 3.1.3.-, 3.1.3.36 | ZYRO0B09702g or C5DVU1_ZYGRC | -
r_3156: PI 4-P phosphatase (1-16:0, 2-18:1), cytoplasm | H2O + 1-phosphatidyl-1D-myo-inositol 4-phosphate (1-16:0, 2-18:1) → phosphate + 1-phosphatidyl-1D-myo-inositol (1-16:0, 2-18:1) | cytoplasm | 3.1.3.-, 3.1.3.36 | ZYRO0B09702g or C5DVU1_ZYGRC | -
r_3205: PI 4,5-P2 phosphatase (1-16:1, 2-18:1), cytoplasm | H2O + 1-phosphatidyl-1D-myo-inositol 4,5-bisphosphate (1-16:1, 2-18:1) → phosphate + 1-phosphatidyl-1D-myo-inositol 4-phosphate (1-16:1, 2-18:1) | cytoplasm | 3.1.3.-, 3.1.3.36 | ZYRO0B09702g or C5DVU1_ZYGRC | -
r_3157: PI 4-P phosphatase (1-16:1, 2-18:1), cytoplasm | H2O + 1-phosphatidyl-1D-myo-inositol 4-phosphate (1-16:1, 2-18:1) → phosphate + 1-phosphatidyl-1D-myo-inositol (1-16:1, 2-18:1) | cytoplasm | 3.1.3.-, 3.1.3.36 | ZYRO0B09702g or C5DVU1_ZYGRC | -
r_3206: PI 4,5-P2 phosphatase (1-18:0, 2-18:1), cytoplasm | H2O + 1-phosphatidyl-1D-myo-inositol 4,5-bisphosphate (1-18:0, 2-18:1) → phosphate + 1-phosphatidyl-1D-myo-inositol 4-phosphate (1-18:0, 2-18:1) | cytoplasm | 3.1.3.-, 3.1.3.36 | ZYRO0B09702g or C5DVU1_ZYGRC | -
r_3158: PI 4-P phosphatase (1-18:0, 2-18:1), cytoplasm | H2O + 1-phosphatidyl-1D-myo-inositol 4-phosphate (1-18:0, 2-18:1) → phosphate + 1-phosphatidyl-1D-myo-inositol (1-18:0, 2-18:1) | cytoplasm | 3.1.3.-, 3.1.3.36 | ZYRO0B09702g or C5DVU1_ZYGRC | -
r_3207: PI 4,5-P2 phosphatase (1-18:1, 2-18:1), cytoplasm | H2O + 1-phosphatidyl-1D-myo-inositol 4,5-bisphosphate (1-18:1, 2-18:1) → phosphate + 1-phosphatidyl-1D-myo-inositol 4-phosphate (1-18:1, 2-18:1) | cytoplasm | 3.1.3.-, 3.1.3.36 | ZYRO0B09702g or C5DVU1_ZYGRC | -
r_3159: PI 4-P phosphatase (1-18:1, 2-18:1), cytoplasm | H2O + 1-phosphatidyl-1D-myo-inositol 4-phosphate (1-18:1, 2-18:1) → phosphate + 1-phosphatidyl-1D-myo-inositol (1-18:1, 2-18:1) | cytoplasm | 3.1.3.-, 3.1.3.36 | ZYRO0B09702g or C5DVU1_ZYGRC | -
r_3208: PI 4,5-P2 phosphatase (1-16:0, 2-16:1), ER membrane | H2O + 1-phosphatidyl-1D-myo-inositol 4,5-bisphosphate (1-16:0, 2-16:1) → phosphate + 1-phosphatidyl-1D-myo-inositol 4-phosphate (1-16:0, 2-16:1) | endoplasmic reticulum membrane | 3.1.3.36 | C5DR27_ZYGRC | -
r_3160: PI 4-P phosphatase (1-16:0, 2-16:1), ER membrane | H2O + 1-phosphatidyl-1D-myo-inositol 4-phosphate (1-16:0, 2-16:1) → phosphate + 1-phosphatidyl-1D-myo-inositol (1-16:0, 2-16:1) | endoplasmic reticulum membrane | 3.1.3.- | C5DZ90_ZYGRC | -
r_3209: PI 4,5-P2 phosphatase (1-16:1, 2-16:1), ER membrane | H2O + 1-phosphatidyl-1D-myo-inositol 4,5-bisphosphate (1-16:1, 2-16:1) → phosphate + 1-phosphatidyl-1D-myo-inositol 4-phosphate (1-16:1, 2-16:1) | endoplasmic reticulum membrane | 3.1.3.36 | C5DR27_ZYGRC | -
r_3161: PI 4-P phosphatase (1-16:1, 2-16:1), ER membrane | H2O + 1-phosphatidyl-1D-myo-inositol 4-phosphate (1-16:1, 2-16:1) → phosphate + 1-phosphatidyl-1D-myo-inositol (1-16:1, 2-16:1) | endoplasmic reticulum membrane | 3.1.3.- | C5DZ90_ZYGRC | -
r_3210: PI 4,5-P2 phosphatase (1-18:0, 2-16:1), ER membrane | H2O + 1-phosphatidyl-1D-myo-inositol 4,5-bisphosphate (1-18:0, 2-16:1) → phosphate + 1-phosphatidyl-1D-myo-inositol 4-phosphate (1-18:0, 2-16:1) | endoplasmic reticulum membrane | 3.1.3.36 | C5DR27_ZYGRC | -
r_3162: PI 4-P phosphatase (1-18:0, 2-16:1), ER membrane | H2O + 1-phosphatidyl-1D-myo-inositol 4-phosphate (1-18:0, 2-16:1) → phosphate + 1-phosphatidyl-1D-myo-inositol (1-18:0, 2-16:1) | endoplasmic reticulum membrane | 3.1.3.- | C5DZ90_ZYGRC | -
r_3211: PI 4,5-P2 phosphatase (1-18:1, 2-16:1), ER membrane | H2O + 1-phosphatidyl-1D-myo-inositol 4,5-bisphosphate (1-18:1, 2-16:1) → phosphate + 1-phosphatidyl-1D-myo-inositol 4-phosphate (1-18:1, 2-16:1) | endoplasmic reticulum membrane | 3.1.3.36 | C5DR27_ZYGRC | -
r_3163: PI 4-P phosphatase (1-18:1, 2-16:1), ER membrane | H2O + 1-phosphatidyl-1D-myo-inositol 4-phosphate (1-18:1, 2-16:1) → phosphate + 1-phosphatidyl-1D-myo-inositol (1-18:1, 2-16:1) | endoplasmic reticulum membrane | 3.1.3.- | C5DZ90_ZYGRC | -
r_3212: PI 4,5-P2 phosphatase (1-16:0, 2-18:1), ER membrane | H2O + 1-phosphatidyl-1D-myo-inositol 4,5-bisphosphate (1-16:0, 2-18:1) → phosphate + 1-phosphatidyl-1D-myo-inositol 4-phosphate (1-16:0, 2-18:1) | endoplasmic reticulum membrane | 3.1.3.36 | C5DR27_ZYGRC | -
r_3164: PI 4-P phosphatase (1-16:0, 2-18:1), ER membrane | H2O + 1-phosphatidyl-1D-myo-inositol 4-phosphate (1-16:0, 2-18:1) → phosphate + 1-phosphatidyl-1D-myo-inositol (1-16:0, 2-18:1) | endoplasmic reticulum membrane | 3.1.3.- | C5DZ90_ZYGRC | -
r_3213: PI 4,5-P2 phosphatase (1-16:1, 2-18:1), ER membrane | H2O + 1-phosphatidyl-1D-myo-inositol 4,5-bisphosphate (1-16:1, 2-18:1) → phosphate + 1-phosphatidyl-1D-myo-inositol 4-phosphate (1-16:1, 2-18:1) | endoplasmic reticulum membrane | 3.1.3.36 | C5DR27_ZYGRC | -
r_3165: PI 4-P phosphatase (1-16:1, 2-18:1), ER membrane | H2O + 1-phosphatidyl-1D-myo-inositol 4-phosphate (1-16:1, 2-18:1) → phosphate + 1-phosphatidyl-1D-myo-inositol (1-16:1, 2-18:1) | endoplasmic reticulum membrane | 3.1.3.- | C5DZ90_ZYGRC | -
r_3214: PI 4,5-P2 phosphatase (1-18:0, 2-18:1), ER membrane | H2O + 1-phosphatidyl-1D-myo-inositol 4,5-bisphosphate (1-18:0, 2-18:1) → phosphate + 1-phosphatidyl-1D-myo-inositol 4-phosphate (1-18:0, 2-18:1) | endoplasmic reticulum membrane | 3.1.3.36 | C5DR27_ZYGRC | -
r_3166: PI 4-P phosphatase (1-18:0, 2-18:1), ER membrane | H2O + 1-phosphatidyl-1D-myo-inositol 4-phosphate (1-18:0, 2-18:1) → phosphate + 1-phosphatidyl-1D-myo-inositol (1-18:0, 2-18:1) | endoplasmic reticulum membrane | 3.1.3.- | C5DZ90_ZYGRC | -
r_3215: PI 4,5-P2 phosphatase (1-18:1, 2-18:1), ER membrane | H2O + 1-phosphatidyl-1D-myo-inositol 4,5-bisphosphate (1-18:1, 2-18:1) → phosphate + 1-phosphatidyl-1D-myo-inositol 4-phosphate (1-18:1, 2-18:1) | endoplasmic reticulum membrane | 3.1.3.36 | C5DR27_ZYGRC | -
r_3167: PI 4-P phosphatase (1-18:1, 2-18:1), ER membrane | H2O + 1-phosphatidyl-1D-myo-inositol 4-phosphate (1-18:1, 2-18:1) → phosphate + 1-phosphatidyl-1D-myo-inositol (1-18:1, 2-18:1) | endoplasmic reticulum membrane | 3.1.3.- | C5DZ90_ZYGRC | -
r_2454No1: PI synthase (1-16:0, 2-16:1), ER membrane (No1) | CDP-diacylglycerol (1-16:0, 2-16:1) [endoplasmic reticulum membrane] + myo-inositol [endoplasmic reticulum membrane] + 0.00061275 prot_C5DTZ5 [cytoplasm] → H+ [endoplasmic reticulum membrane] + CMP [endoplasmic reticulum membrane] + 1-phosphatidyl-1D-myo-inositol (1-16:0, 2-16:1) [endoplasmic reticulum membrane] | several | - | C5DTZ5_ZYGRC | -
r_2455No1: PI synthase (1-16:1, 2-16:1), ER membrane (No1) | CDP-diacylglycerol (1-16:1, 2-16:1) [endoplasmic reticulum membrane] + myo-inositol [endoplasmic reticulum membrane] + 0.00061275 prot_C5DTZ5 [cytoplasm] → H+ [endoplasmic reticulum membrane] + CMP [endoplasmic reticulum membrane] + 1-phosphatidyl-1D-myo-inositol (1-16:1, 2-16:1) [endoplasmic reticulum membrane] | several | - | C5DTZ5_ZYGRC | -
r_2456No1: PI synthase (1-18:0, 2-16:1), ER membrane (No1) | CDP-diacylglycerol (1-18:0, 2-16:1) [endoplasmic reticulum membrane] + myo-inositol [endoplasmic reticulum membrane] + 0.00061275 prot_C5DTZ5 [cytoplasm] → H+ [endoplasmic reticulum membrane] + CMP [endoplasmic reticulum membrane] + 1-phosphatidyl-1D-myo-inositol (1-18:0, 2-16:1) [endoplasmic reticulum membrane] | several | - | C5DTZ5_ZYGRC | -
r_2457No1: PI synthase (1-18:1, 2-16:1), ER membrane (No1) | CDP-diacylglycerol (1-18:1, 2-16:1) [endoplasmic reticulum membrane] + myo-inositol [endoplasmic reticulum membrane] + 0.00061275 prot_C5DTZ5 [cytoplasm] → H+ [endoplasmic reticulum membrane] + CMP [endoplasmic reticulum membrane] + 1-phosphatidyl-1D-myo-inositol (1-18:1, 2-16:1) [endoplasmic reticulum membrane] | several | - | C5DTZ5_ZYGRC | -
r_2458No1: PI synthase (1-16:0, 2-18:1), ER membrane (No1) | CDP-diacylglycerol (1-16:0, 2-18:1) [endoplasmic reticulum membrane] + myo-inositol [endoplasmic reticulum membrane] + 0.00061275 prot_C5DTZ5 [cytoplasm] → H+ [endoplasmic reticulum membrane] + CMP [endoplasmic reticulum membrane] + 1-phosphatidyl-1D-myo-inositol (1-16:0, 2-18:1) [endoplasmic reticulum membrane] | several | - | C5DTZ5_ZYGRC | -
r_2459No1: PI synthase (1-16:1, 2-18:1), ER membrane (No1) | CDP-diacylglycerol (1-16:1, 2-18:1) [endoplasmic reticulum membrane] + myo-inositol [endoplasmic reticulum membrane] + 0.00061275 prot_C5DTZ5 [cytoplasm] → H+ [endoplasmic reticulum membrane] + CMP [endoplasmic reticulum membrane] + 1-phosphatidyl-1D-myo-inositol (1-16:1, 2-18:1) [endoplasmic reticulum membrane] | several | - | C5DTZ5_ZYGRC | -
r_2460No1: PI synthase (1-18:0, 2-18:1), ER membrane (No1) | CDP-diacylglycerol (1-18:0, 2-18:1) [endoplasmic reticulum membrane] + myo-inositol [endoplasmic reticulum membrane] + 0.00061275 prot_C5DTZ5 [cytoplasm] → H+ [endoplasmic reticulum membrane] + CMP [endoplasmic reticulum membrane] + 1-phosphatidyl-1D-myo-inositol (1-18:0, 2-18:1) [endoplasmic reticulum membrane] | several | - | C5DTZ5_ZYGRC | -
r_2461No1: PI synthase (1-18:1, 2-18:1), ER membrane (No1) | CDP-diacylglycerol (1-18:1, 2-18:1) [endoplasmic reticulum membrane] + myo-inositol [endoplasmic reticulum membrane] + 0.00061275 prot_C5DTZ5 [cytoplasm] → H+ [endoplasmic reticulum membrane] + CMP [endoplasmic reticulum membrane] + 1-phosphatidyl-1D-myo-inositol (1-18:1, 2-18:1) [endoplasmic reticulum membrane] | several | - | C5DTZ5_ZYGRC | -
r_2852No1: phosphatidylinositol 3-kinase (1-16:0, 2-16:1), vacuolar membrane (No1) | 1-phosphatidyl-1D-myo-inositol (1-16:0, 2-16:1) [vacuolar membrane] + ATP [vacuolar membrane] + 0.00035088 prot_C5DT03 [cytoplasm] + 0.00035088 prot_C5DUD5 [cytoplasm] → H+ [vacuolar membrane] + ADP [vacuolar membrane] + 1-phosphatidyl-1D-myo-inositol 3-phosphate (1-16:0, 2-16:1) [vacuolar membrane] | several | - | C5DUD5_ZYGRC and C5DT03_ZYGRC | -
r_2876: PI 3-P 5-kinase (1-16:0, 2-16:1), vacuolar membrane | ATP + 1-phosphatidyl-1D-myo-inositol 3-phosphate (1-16:0, 2-16:1) → H+ + ADP + 1-phosphatidyl-1D-myo-inositol 3,5-bisphosphate (1-16:0, 2-16:1) | vacuolar membrane | 2.7.1.150 | C5E1S3_ZYGRC | -
r_2853No1: phosphatidylinositol 3-kinase (1-16:1, 2-16:1), vacuolar membrane (No1) | ATP [vacuolar membrane] + 1-phosphatidyl-1D-myo-inositol (1-16:1, 2-16:1) [vacuolar membrane] + 0.00035088 prot_C5DT03 [cytoplasm] + 0.00035088 prot_C5DUD5 [cytoplasm] → H+ [vacuolar membrane] + ADP [vacuolar membrane] + 1-phosphatidyl-1D-myo-inositol 3-phosphate (1-16:1, 2-16:1) [vacuolar membrane] | several | - | C5DUD5_ZYGRC and C5DT03_ZYGRC | -
r_2877: PI 3-P 5-kinase (1-16:1, 2-16:1), vacuolar membrane | ATP + 1-phosphatidyl-1D-myo-inositol 3-phosphate (1-16:1, 2-16:1) → H+ + ADP + 1-phosphatidyl-1D-myo-inositol 3,5-bisphosphate (1-16:1, 2-16:1) | vacuolar membrane | 2.7.1.150 | C5E1S3_ZYGRC | -
r_2854No1: phosphatidylinositol 3-kinase (1-18:0, 2-16:1), vacuolar membrane (No1) | ATP [vacuolar membrane] + 1-phosphatidyl-1D-myo-inositol (1-18:0, 2-16:1) [vacuolar membrane] + 0.00035088 prot_C5DT03 [cytoplasm] + 0.00035088 prot_C5DUD5 [cytoplasm] → H+ [vacuolar membrane] + ADP [vacuolar membrane] + 1-phosphatidyl-1D-myo-inositol 3-phosphate (1-18:0, 2-16:1) [vacuolar membrane] | several | - | C5DUD5_ZYGRC and C5DT03_ZYGRC | -
r_2878: PI 3-P 5-kinase (1-18:0, 2-16:1), vacuolar membrane | ATP + 1-phosphatidyl-1D-myo-inositol 3-phosphate (1-18:0, 2-16:1) → H+ + ADP + 1-phosphatidyl-1D-myo-inositol 3,5-bisphosphate (1-18:0, 2-16:1) | vacuolar membrane | 2.7.1.150 | C5E1S3_ZYGRC | -
r_2855No1: phosphatidylinositol 3-kinase (1-18:1, 2-16:1), vacuolar membrane (No1) | ATP [vacuolar membrane] + 1-phosphatidyl-1D-myo-inositol (1-18:1, 2-16:1) [vacuolar membrane] + 0.00035088 prot_C5DT03 [cytoplasm] + 0.00035088 prot_C5DUD5 [cytoplasm] → H+ [vacuolar membrane] + ADP [vacuolar membrane] + 1-phosphatidyl-1D-myo-inositol 3-phosphate (1-18:1, 2-16:1) [vacuolar membrane] | several | - | C5DUD5_ZYGRC and C5DT03_ZYGRC | -
r_2879: PI 3-P 5-kinase (1-18:1, 2-16:1), vacuolar membrane | ATP + 1-phosphatidyl-1D-myo-inositol 3-phosphate (1-18:1, 2-16:1) → H+ + ADP + 1-phosphatidyl-1D-myo-inositol 3,5-bisphosphate (1-18:1, 2-16:1) | vacuolar membrane | 2.7.1.150 | C5E1S3_ZYGRC | -
r_2856No1: phosphatidylinositol 3-kinase (1-16:0, 2-18:1), vacuolar membrane (No1) | ATP [vacuolar membrane] + 1-phosphatidyl-1D-myo-inositol (1-16:0, 2-18:1) [vacuolar membrane] + 0.00035088 prot_C5DT03 [cytoplasm] + 0.00035088 prot_C5DUD5 [cytoplasm] → H+ [vacuolar membrane] + ADP [vacuolar membrane] + 1-phosphatidyl-1D-myo-inositol 3-phosphate (1-16:0, 2-18:1) [vacuolar membrane] | several | - | C5DUD5_ZYGRC and C5DT03_ZYGRC | -
r_2880: PI 3-P 5-kinase (1-16:0, 2-18:1), vacuolar membrane | ATP + 1-phosphatidyl-1D-myo-inositol 3-phosphate (1-16:0, 2-18:1) → H+ + ADP + 1-phosphatidyl-1D-myo-inositol 3,5-bisphosphate (1-16:0, 2-18:1) | vacuolar membrane | 2.7.1.150 | C5E1S3_ZYGRC | -
r_2857No1: phosphatidylinositol 3-kinase (1-16:1, 2-18:1), vacuolar membrane (No1) | ATP [vacuolar membrane] + 1-phosphatidyl-1D-myo-inositol (1-16:1, 2-18:1) [vacuolar membrane] + 0.00035088 prot_C5DT03 [cytoplasm] + 0.00035088 prot_C5DUD5 [cytoplasm] → H+ [vacuolar membrane] + ADP [vacuolar membrane] + 1-phosphatidyl-1D-myo-inositol 3-phosphate (1-16:1, 2-18:1) [vacuolar membrane] | several | - | C5DUD5_ZYGRC and C5DT03_ZYGRC | -
r_2881: PI 3-P 5-kinase (1-16:1, 2-18:1), vacuolar membrane | ATP + 1-phosphatidyl-1D-myo-inositol 3-phosphate (1-16:1, 2-18:1) → H+ + ADP + 1-phosphatidyl-1D-myo-inositol 3,5-bisphosphate (1-16:1, 2-18:1) | vacuolar membrane | 2.7.1.150 | C5E1S3_ZYGRC | -
r_2858No1: phosphatidylinositol 3-kinase (1-18:0, 2-18:1), vacuolar membrane (No1) | ATP [vacuolar membrane] + 1-phosphatidyl-1D-myo-inositol (1-18:0, 2-18:1) [vacuolar membrane] + 0.00035088 prot_C5DT03 [cytoplasm] + 0.00035088 prot_C5DUD5 [cytoplasm] → H+ [vacuolar membrane] + ADP [vacuolar membrane] + 1-phosphatidyl-1D-myo-inositol 3-phosphate (1-18:0, 2-18:1) [vacuolar membrane] | several | - | C5DUD5_ZYGRC and C5DT03_ZYGRC | -
r_2882: PI 3-P 5-kinase (1-18:0, 2-18:1), vacuolar membrane | ATP + 1-phosphatidyl-1D-myo-inositol 3-phosphate (1-18:0, 2-18:1) → H+ + ADP + 1-phosphatidyl-1D-myo-inositol 3,5-bisphosphate (1-18:0, 2-18:1) | vacuolar membrane | 2.7.1.150 | C5E1S3_ZYGRC | -
r_2859No1: phosphatidylinositol 3-kinase (1-18:1, 2-18:1), vacuolar membrane (No1) | ATP [vacuolar membrane] + 1-phosphatidyl-1D-myo-inositol (1-18:1, 2-18:1) [vacuolar membrane] + 0.00035088 prot_C5DT03 [cytoplasm] + 0.00035088 prot_C5DUD5 [cytoplasm] → H+ [vacuolar membrane] + ADP [vacuolar membrane] + 1-phosphatidyl-1D-myo-inositol 3-phosphate (1-18:1, 2-18:1) [vacuolar membrane] | several | - | C5DUD5_ZYGRC and C5DT03_ZYGRC | -
r_2883: PI 3-P 5-kinase (1-18:1, 2-18:1), vacuolar membrane | ATP + 1-phosphatidyl-1D-myo-inositol 3-phosphate (1-18:1, 2-18:1) → H+ + ADP + 1-phosphatidyl-1D-myo-inositol 3,5-bisphosphate (1-18:1, 2-18:1) | vacuolar membrane | 2.7.1.150 | C5E1S3_ZYGRC | -
r_3082No1: PI 4,5-P2 phospholipase C (1-16:0, 2-16:1), cytoplasm (No1) | H2O + 1-phosphatidyl-1D-myo-inositol 4,5-bisphosphate (1-16:0, 2-16:1) + 3.2023e-07 prot_C5DWX3 → H+ + diglyceride (1-16:0, 2-16:1) + 1D-myo-inositol 1,4,5-trisphosphate | cytoplasm | - | C5DWX3_ZYGRC | -
r_3083No1: PI 4,5-P2 phospholipase C (1-16:1, 2-16:1), cytoplasm (No1) | H2O + 1-phosphatidyl-1D-myo-inositol 4,5-bisphosphate (1-16:1, 2-16:1) + 3.2023e-07 prot_C5DWX3 → H+ + 1D-myo-inositol 1,4,5-trisphosphate + diglyceride (1-16:1, 2-16:1) | cytoplasm | - | C5DWX3_ZYGRC | -
r_3084No1: PI 4,5-P2 phospholipase C (1-18:0, 2-16:1), cytoplasm (No1) | H2O + 1-phosphatidyl-1D-myo-inositol 4,5-bisphosphate (1-18:0, 2-16:1) + 3.2023e-07 prot_C5DWX3 → H+ + 1D-myo-inositol 1,4,5-trisphosphate + diglyceride (1-18:0, 2-16:1) | cytoplasm | - | C5DWX3_ZYGRC | -
r_3085No1: PI 4,5-P2 phospholipase C (1-18:1, 2-16:1), cytoplasm (No1) | H2O + 1-phosphatidyl-1D-myo-inositol 4,5-bisphosphate (1-18:1, 2-16:1) + 3.2023e-07 prot_C5DWX3 → H+ + 1D-myo-inositol 1,4,5-trisphosphate + diglyceride (1-18:1, 2-16:1) | cytoplasm | - | C5DWX3_ZYGRC | -
r_3086No1: PI 4,5-P2 phospholipase C (1-16:0, 2-18:1), cytoplasm (No1) | H2O + 1-phosphatidyl-1D-myo-inositol 4,5-bisphosphate (1-16:0, 2-18:1) + 3.2023e-07 prot_C5DWX3 → H+ + 1D-myo-inositol 1,4,5-trisphosphate + diglyceride (1-16:0, 2-18:1) | cytoplasm | - | C5DWX3_ZYGRC | -
r_3087No1: PI 4,5-P2 phospholipase C (1-16:1, 2-18:1), cytoplasm (No1) | H2O + 1-phosphatidyl-1D-myo-inositol 4,5-bisphosphate (1-16:1, 2-18:1) + 3.2023e-07 prot_C5DWX3 → H+ + 1D-myo-inositol 1,4,5-trisphosphate + diglyceride (1-16:1, 2-18:1) | cytoplasm | - | C5DWX3_ZYGRC | -
r_3088No1: PI 4,5-P2 phospholipase C (1-18:0, 2-18:1), cytoplasm (No1) | H2O + 1-phosphatidyl-1D-myo-inositol 4,5-bisphosphate (1-18:0, 2-18:1) + 3.2023e-07 prot_C5DWX3 → H+ + 1D-myo-inositol 1,4,5-trisphosphate + diglyceride (1-18:0, 2-18:1) | cytoplasm | - | C5DWX3_ZYGRC | -
r_3089No1: PI 4,5-P2 phospholipase C (1-18:1, 2-18:1), cytoplasm (No1) | H2O + 1-phosphatidyl-1D-myo-inositol 4,5-bisphosphate (1-18:1, 2-18:1) + 3.2023e-07 prot_C5DWX3 → H+ + 1D-myo-inositol 1,4,5-trisphosphate + diglyceride (1-18:1, 2-18:1) | cytoplasm | - | C5DWX3_ZYGRC | -
r_1054No1: triose-phosphate isomerase (No1) | dihydroxyacetone phosphate + 5.5556e-07 prot_C5E0G0 → glyceraldehyde 3-phosphate | cytoplasm | - | C5E0G0_ZYGRC | -
r_1054_REVNo1: triose-phosphate isomerase (reversible) (No1) | glyceraldehyde 3-phosphate + 1.6633e-08 prot_C5E0G0 → dihydroxyacetone phosphate | cytoplasm | - | C5E0G0_ZYGRC | -